UMP biosynthesis via de novo pathway in Paracoccus denitrificans PD1222

Class: Pyrimidine metabolism. Proteins placed by automatic annotation (unreviewed entries).

Sub-pathway: (S)-dihydroorotate from bicarbonate
Step 1 of 3: carbamoyl-phosphate synthase (glutamine-hydrolyzing) (EC 6.3.5.5); glutaminase (EC 3.5.1.2). Genes: carA (Pden_2165, A1B413)
  hydrogencarbonate + L-glutamine + 2 ATP + H2O = carbamoyl phosphate + L-glutamate + 2 ADP + phosphate + 2 H(+) [RHEA:18633]
  L-glutamine + H2O = L-glutamate + NH4(+) [RHEA:15889]
Step 1 of 3: carbamoyl-phosphate synthase (glutamine-hydrolyzing) (EC 6.3.5.5); carbamoyl-phosphate synthase (ammonia) (EC 6.3.4.16). Genes: carB (Pden_1879, A1B380)
  hydrogencarbonate + L-glutamine + 2 ATP + H2O = carbamoyl phosphate + L-glutamate + 2 ADP + phosphate + 2 H(+) [RHEA:18633]
  hydrogencarbonate + NH4(+) + 2 ATP = carbamoyl phosphate + 2 ADP + phosphate + 2 H(+) [RHEA:18029]
Step 3 of 3: dihydroorotase (EC 3.5.2.3). Genes: pyrC (Pden_4467, A1BAI7)
  (S)-dihydroorotate + H2O = N-carbamoyl-L-aspartate + H(+) [RHEA:24296]

Sub-pathway: orotate from (S)-dihydroorotate (quinone route)
Step 1 of 1: dihydroorotate dehydrogenase (quinone) (EC 1.3.5.2). Genes: Pden_2884 (A1B624)
  (S)-dihydroorotate + a quinone = orotate + a quinol [RHEA:30187]

Sub-pathway: UMP from orotate
Step 1 of 2: orotate phosphoribosyltransferase (EC 2.4.2.10). Genes: pyrE (Pden_4468, A1BAI8)
  orotidine 5'-phosphate + diphosphate = orotate + 5-phospho-alpha-D-ribose 1-diphosphate [RHEA:10380]
Step 2 of 2: orotidine-5'-phosphate decarboxylase (EC 4.1.1.23). Genes: pyrF (Pden_0060, A1AY33)
  orotidine 5'-phosphate + H(+) = UMP + CO2 [RHEA:11596]
